GMP biosynthesis via salvage pathway in Salmonella enterica subsp. enterica serovar Typhimurium str. 14028S

Class: Purine metabolism. Proteins placed by automatic annotation (unreviewed entries).

Sub-pathway: GMP from guanine
Step 1 of 1: hypoxanthine phosphoribosyltransferase (EC 2.4.2.8); xanthine phosphoribosyltransferase (EC 2.4.2.22). Genes: gpt (STM14_0373, A0A0F6AXC3)
  IMP + diphosphate = hypoxanthine + 5-phospho-alpha-D-ribose 1-diphosphate [RHEA:17973]
  GMP + diphosphate = guanine + 5-phospho-alpha-D-ribose 1-diphosphate [RHEA:25424]
  XMP + diphosphate = xanthine + 5-phospho-alpha-D-ribose 1-diphosphate [RHEA:10800]

Not placed at a step:
Member: inosine kinase (EC 2.7.1.73). Genes: gsk (STM14_0578, A0A0F6AXX3)
  guanosine + ATP = GMP + ADP + H(+) [RHEA:27710]
  inosine + ATP = IMP + ADP + H(+) [RHEA:21140]
